Organism: Solanum lycopersicum
Source: MapMan bin assignment (PLAZA 5.0)

Genes assigned to this bin (2):
- LOC101253325 (transcription initiation factor TFIID subunit 6)
- LOC101264035 (transcription initiation factor TFIID subunit 6-like)

MapMan bin: RNA biosynthesis > RNA polymerase II-dependent transcription > transcription co-activation > TAF module shared with SAGA/TFIId complexes > component TAF6
Identifier: 15.3.4.1.2
Parent bin: RNA biosynthesis > RNA polymerase II-dependent transcription > transcription co-activation > TAF module shared with SAGA/TFIId complexes
